UDP-α-D-galacturonate biosynthesis I (from UDP-D-glucuronate)

Organism: Zea mays Ki11
Source: MaizeGDB_E2P2_Ki11 E2P2 pathway table (computationally predicted pathway/genome database)

Identifier: PWY-4861
Synonyms: UDP-galacturonic acid biosynthesis; UDP-GalA biosynthesis; UDP-D-galacturonate biosynthesis I (from UDP-D-glucuronate)
Pathway class: UDP-sugar Biosynthesis
Evidence in the reference record: computational

Summary (from the reference record of this pathway):
General Information: Galacturonate (GalA) is a major sugar residue of plant polysaccharides and a minor component of some plant arabinogalactan proteins [PMID 8727785]. GalA is also found in various cell-surface polysaccharides of different Gram-negative and Gram-positive bacteria (for review, see [PMID 15563616]). The incorporation of GalA into those polysaccharides is performed by transfer of the GalA residue from its activated nucleotide-sugar form: UDP-α-D-galacturonate (UDP-GalA). This nucleotide sugar is formed through the conversion of UDP-α-D-glucuronate (UDP-GlcA) to UDP-GalA by a nucleotide-sugar 4-epimerase. For some plants, the UDP-α-D-glucuronate biosynthesis (from myo-inositol) leading to the formation of UDP-GlcA from myo-inositol was shown to be a major source of UDP-GalA. However, myo-inositol is not always a quantitatively important source of carbon for cell wall uronide and pentose units.

Reaction steps:
1. UDP-α-D-glucuronate => UDP-α-D-galacturonate (EC 5.1.3.6; UDP-GLUCURONATE-4-EPIMERASE-RXN)
   enzyme: UDP-glucuronate 4-epimerase, encoded by Zm00030ab010990, Zm00030ab036290, Zm00030ab175140, Zm00030ab193540, Zm00030ab259340, Zm00030ab279180, Zm00030ab319690, Zm00030ab376770, Zm00030ab401280

Genes (9): Zm00030ab010990, Zm00030ab036290, Zm00030ab175140, Zm00030ab193540, Zm00030ab259340, Zm00030ab279180, Zm00030ab319690, Zm00030ab376770, Zm00030ab401280
